Organism: Haloterrigena turkmenica DSM 5511, genome GCF_000025325.1 (Euryarchaeota); 1 of 6 orthologous groups of one pathway present.

- RnfC, Na+-translocating ferredoxin:NAD+ oxidoreductase  RNF, RnfC subunit (COG4656; EC 7.2.1.2): HTUR_RS04055 (WP_012942026.1, 372 aa), HTUR_RS05870 (WP_012942384.1, 374 aa)
Not found in this genome: RnfA (COG4657), RnfB (COG2878), RnfD (COG4658), RnfE (COG4660), RnfG (COG4659)

Pathway or system: Na+-translocating Fd:NADH oxidoreductase.
